Glycosylphosphatidylinositol-anchor biosynthesis in Actinoplanes teichomyceticus

Class: Glycolipid biosynthesis. Proteins placed by automatic annotation (unreviewed entries).

Other members. Genes: FHX34_106214 (A0A561VIS1), FHX34_102898 (A0A561WKE8), FHX34_101389 (A0A561WNM0)
